Isopentenyl diphosphate biosynthesis via mevalonate pathway in Drosophila mauritiana

Class: Isoprenoid biosynthesis. Proteins placed by automatic annotation (unreviewed entries).

Sub-pathway: isopentenyl diphosphate from (R)-mevalonate
Step 1 of 3: mevalonate kinase (EC 2.7.1.36). Genes: LOC117135778 (A0A6P8JGQ0)
  (R)-mevalonate + ATP = (R)-5-phosphomevalonate + ADP + H(+) [RHEA:17065]

Not placed at a step:
Other members. Genes: LOC117147264 (A0A6P8KLP8)
